A KEGG organism pathway
Organism: Comamonas serinivorans (Prokaryotes > Bacteria > Betaproteobacteria > Comamonas)
Genes are placed on KEGG's reference pathway by orthology. The organism may not use every step.

Reaction sequence 1 (genes listed for only part of it)
Step 1: Tetrahydrofolate <=> 5,10-Methylenetetrahydrofolate. 5,10-Methylenetetrahydrofolate + Glycine + H2O <=> Tetrahydrofolate + L-Serine (R00945, EC 2.1.2.1). Catalysed by glycine hydroxymethyltransferase: glyA (CCO03_11360).
Step 2: 5,10-Methylenetetrahydrofolate <=> 5,10-Methenyltetrahydrofolate. 5,10-Methylenetetrahydrofolate + NADP+ <=> 5,10-Methenyltetrahydrofolate + NADPH (R01220, EC 1.5.1.5). Catalysed by methylenetetrahydrofolate dehydrogenase (NADP+) / methenyltetrahydrofolate cyclohydrolase: CCO03_04460.
Step 3: 5,10-Methenyltetrahydrofolate <=> 10-Formyltetrahydrofolate. 5,10-Methenyltetrahydrofolate + H2O <=> 10-Formyltetrahydrofolate + H+ (R01655, EC 3.5.4.9). Catalysed by methylenetetrahydrofolate dehydrogenase (NADP+) / methenyltetrahydrofolate cyclohydrolase: CCO03_04460.
Step 4: 10-Formyltetrahydrofolate <=> Tetrahydrofolate. Reaction R00943. No gene is listed for this step.

Reaction sequence 2 (genes listed for only part of it)
Step 1: L-Methionine => S-Adenosyl-L-methionine. Orthophosphate + Diphosphate + S-Adenosyl-L-methionine <=> ATP + L-Methionine + H2O (R00177, EC 2.5.1.6). Catalysed by S-adenosylmethionine synthetase: CCO03_17745.
Step 2: S-Adenosyl-L-methionine => S-Adenosyl-L-homocysteine. S-Adenosyl-L-methionine + DNA cytosine <=> S-Adenosyl-L-homocysteine + 5-Methylcytosine in DNA (R04858, EC 2.1.1.37). Catalysed by DNA (cytosine-5)-methyltransferase 1: CCO03_08490.
Step 3: S-Adenosyl-L-homocysteine => L-Homocysteine. S-Adenosyl-L-homocysteine + H2O <=> Adenosine + L-Homocysteine (R00192, EC 3.13.2.1). Catalysed by adenosylhomocysteinase: CCO03_18015.
Step 4: L-Serine + L-Homocysteine => L-Cystathionine. Reaction R01290. No gene is listed for this step.

Further reactions
5-Methyltetrahydrofolate <=> Tetrahydrofolate. 5-Methyltetrahydrofolate + L-Homocysteine <=> Tetrahydrofolate + L-Methionine (R00946, EC 2.1.1.13). Catalysed by 5-methyltetrahydrofolate--homocysteine methyltransferase: CCO03_04720.
Tetrahydrofolate <=> 5,10-Methylenetetrahydrofolate. [Protein]-S8-aminomethyldihydrolipoyllysine + Tetrahydrofolate <=> Dihydrolipoylprotein + 5,10-Methylenetetrahydrofolate + Ammonia (R04125, EC 2.1.2.10). Catalysed by glycine cleavage system T protein (aminomethyltransferase): gcvT (CCO03_07675).
5,10-Methylenetetrahydrofolate <=> Dihydrofolate. dUMP + 5,10-Methylenetetrahydrofolate <=> Dihydrofolate + dTMP (R02101, EC 2.1.1.45). Catalysed by thymidylate synthase: CCO03_05470.
Dihydrofolate <=> Tetrahydrofolate. Tetrahydrofolate + NAD+ <=> Dihydrofolate + NADH + H+ (R00936, EC 1.5.1.3). Catalysed by dihydrofolate reductase: CCO03_05450.
Dihydrofolate <=> Tetrahydrofolate. Tetrahydrofolate + NADP+ <=> Dihydrofolate + NADPH + H+ (R00939, EC 1.5.1.3). Catalysed by dihydrofolate reductase: CCO03_05450.
5,10-Methylenetetrahydrofolate => 5-Methyltetrahydrofolate. 5-Methyltetrahydrofolate + NAD+ <=> 5,10-Methylenetetrahydrofolate + NADH + H+ (R07168, EC 1.5.1.54). Catalysed by methylenetetrahydrofolate reductase (NADH): CCO03_18005.
5,10-Methenyltetrahydrofolate => Folinic acid. Folinic acid <=> 5,10-Methenyltetrahydrofolate + H2O (R02300, EC 2.1.2.10). Catalysed by glycine cleavage system T protein (aminomethyltransferase): gcvT.
Folinic acid => 5,10-Methenyltetrahydrofolate. ATP + Folinic acid + H+ <=> ADP + Orthophosphate + 5,10-Methenyltetrahydrofolate (R02301, EC 6.3.3.2). Catalysed by 5-formyltetrahydrofolate cyclo-ligase: CCO03_16675.
5,10-Methenyltetrahydrofolate => Tetrahydrofolate. 5'-Phosphoribosylglycinamide + 5,10-Methenyltetrahydrofolate + H2O <=> 5'-Phosphoribosyl-N-formylglycinamide + Tetrahydrofolate (R04326, EC 2.1.2.2). Catalysed by phosphoribosylglycinamide formyltransferase 1: CCO03_06180.
10-Formyltetrahydrofolate => Tetrahydrofolate. 10-Formyltetrahydrofolate + H2O <=> Formate + Tetrahydrofolate (R00944, EC 3.5.1.10). Catalysed by formyltetrahydrofolate deformylase: CCO03_04770.
10-Formyltetrahydrofolate <=> Tetrahydrofolate. 10-Formyltetrahydrofolate + 5'-Phosphoribosylglycinamide <=> Tetrahydrofolate + 5'-Phosphoribosyl-N-formylglycinamide (R04325, EC 2.1.2.2). Catalysed by phosphoribosylglycinamide formyltransferase 1: CCO03_06180.
Folate => Tetrahydrofolate. Tetrahydrofolate + 2 NAD+ <=> Folate + 2 NADH + 2 H+ (R00937, EC 1.5.1.3). Catalysed by dihydrofolate reductase: CCO03_05450.
Folate => Tetrahydrofolate. Tetrahydrofolate + 2 NADP+ <=> Folate + 2 NADPH + 2 H+ (R00940, EC 1.5.1.3). Catalysed by dihydrofolate reductase: CCO03_05450.
Folate <=> Dihydrofolate. Dihydrofolate + NAD+ <=> Folate + NADH + H+ (R02235, EC 1.5.1.3). Catalysed by dihydrofolate reductase: CCO03_05450.
Folate <=> Dihydrofolate. Dihydrofolate + NADP+ <=> Folate + NADPH + H+ (R02236, EC 1.5.1.3). Catalysed by dihydrofolate reductase: CCO03_05450.

Other genes on the map
CCO03_06265: dihydrolipoyl dehydrogenase [K00382; EC 1.8.1.4]
CCO03_07655: glycine dehydrogenase (aminomethyl-transferring) [K00281; EC 1.4.4.2]
CCO03_07670: glycine cleavage system protein H [K02437]
CCO03_10890: dihydrolipoyl dehydrogenase [K00382; EC 1.8.1.4]

Compounds on the reference map, across all species
ATP; S-Adenosyl-L-methionine; S-Adenosyl-L-homocysteine; Glycine; L-Serine; L-Methionine; L-Cysteine; Tetrahydrofolate; Choline; 5,10-Methylenetetrahydrofolate; L-Homocysteine; Adenosine; Sarcosine; 10-Formyltetrahydrofolate; dTMP; dUMP; Dihydrofolate; 5-Methyltetrahydrofolate; 5,10-Methenyltetrahydrofolate; Folate; Betaine aldehyde; 5-Formiminotetrahydrofolate; Betaine; N,N-Dimethylglycine; L-Cystathionine; Folinic acid

Name of this pathway: One carbon pool by folate - Comamonas serinivorans
KEGG pathway cser00670
Class: Metabolism > Metabolism of cofactors and vitamins

Modules complete in this genome
Glycine cleavage system (M00621)

Related pathways
Glycine, serine and threonine metabolism; Cysteine and methionine metabolism; Folate biosynthesis
